Core tetrapyrrole biosynthesis in Capsella grandiflora

Organism: Capsella grandiflora. PlantSEED functional roles with their genes and reactions; genes were assigned by protein similarity to curated Arabidopsis enzymes.

Porphobilinogen synthase (EC 4.2.1.24)
  genes: Cagra.13056s0005.1
  2 5-Aminolevulinate => 2 H2O + H+ + Porphobilinogen
Porphobilinogen deaminase (EC 2.5.1.61)
  genes: Cagra.1365s0033.1
  H2O + 4 Porphobilinogen => 4 NH3 + Hydroxymethylbilane
Uroporphyrinogen-III synthase (EC 4.2.1.75)
  genes: Cagra.3413s0001.1, Cagra.22079s0001.1
  Hydroxymethylbilane <=> H2O + UroporphyrinogenIII
Glutamate-1-semialdehyde aminotransferase (EC 5.4.3.8)
  genes: Cagra.0005s0002.1, Cagra.0248s0035.1
  5-Aminolevulinate <=> L-Glutamate1-semialdehyde
Glutamyl-tRNA reductase (EC 1.2.1.70)
  genes: Cagra.2771s0009.1, Cagra.4395s0184.1, Cagra.4247s0023.1
  NADP + L-Glutamate1-semialdehyde + GLT-tRNAs <=> NADPH + 2 H+ + Charged-GLT-tRNAs
Glutamyl-tRNA synthetase (EC 6.1.1.17)
  genes: Cagra.6170s0010.1, Cagra.3924s0005.1
  ATP + L-Glutamate + GLT-tRNAs <=> PPi + AMP + H+ + Charged-GLT-tRNAs

Class: Cofactors

MetaCyc pathways covered: tetrapyrrole biosynthesis I (from glutamate)